Alpha-ribazole biosynthesis in Alicyclobacillus hesperidum

Class: Nucleoside biosynthesis. Proteins placed by automatic annotation (unreviewed entries).

Sub-pathway: alpha-ribazole from 5,6-dimethylbenzimidazole
Step 1 of 2: nicotinate-nucleotide--dimethylbenzimidazole phosphoribosyltransferase (EC 2.4.2.21). Genes: SAMN04489725_10754 (A0A1H2U4V5)
  5,6-dimethylbenzimidazole + nicotinate beta-D-ribonucleotide = alpha-ribazole 5'-phosphate + nicotinate + H(+) [RHEA:11196]
